Bostr.20129s0154 targets
Boechera stricta, PlantRegMap

Method: promoter scan with the factor's binding motif, no further support

Genes with the motif in their promoter (343):
Bostr.0124s0150, Bostr.0556s0065, Bostr.0556s0118, Bostr.0556s0119, Bostr.0556s0154, Bostr.0556s0252, Bostr.0556s0402, Bostr.0556s0424, Bostr.0556s0592, Bostr.0556s0726, Bostr.0556s0738, Bostr.0556s0740, Bostr.0568s0001, Bostr.0568s0114, Bostr.0568s0199, Bostr.0568s0349, Bostr.0568s0424, Bostr.0568s0452, Bostr.0568s0475, Bostr.0597s0065, Bostr.0597s0072, Bostr.0597s0146, Bostr.0597s0209, Bostr.0697s0064, Bostr.10040s0204,
Bostr.10040s0229, Bostr.10040s0298, Bostr.10040s0308, Bostr.10089s0024, Bostr.10199s0011, Bostr.10273s0205, Bostr.10273s0206, Bostr.10273s0207, Bostr.10273s0223, Bostr.10273s0390, Bostr.10273s0467, Bostr.1040s0032, Bostr.11793s0061, Bostr.11793s0096, Bostr.12302s0003, Bostr.12302s0024, Bostr.12302s0063, Bostr.12302s0114, Bostr.12302s0150, Bostr.12396s0001, Bostr.12659s0022, Bostr.12659s0097, Bostr.12659s0152, Bostr.12659s0373, Bostr.12722s0002,
Bostr.12938s0001, Bostr.13083s0021, Bostr.13083s0047, Bostr.13129s0022, Bostr.13129s0132, Bostr.13129s0296, Bostr.13129s0320, Bostr.13129s0356, Bostr.13129s0395, Bostr.13129s0424, Bostr.13129s0499, Bostr.13158s0019, Bostr.13158s0032, Bostr.13158s0214, Bostr.13158s0268, Bostr.13175s0015, Bostr.13175s0090, Bostr.13175s0097, Bostr.13208s0028, Bostr.13208s0044, Bostr.13404s0028, Bostr.13671s0003, Bostr.13671s0048, Bostr.13671s0206, Bostr.13671s0282,
Bostr.13671s0316, Bostr.13671s0363, Bostr.13671s0415, Bostr.14419s0002, Bostr.14419s0005, Bostr.1460s0110, Bostr.15654s0033, Bostr.15654s0034, Bostr.15654s0096, Bostr.15697s0218, Bostr.15697s0243, Bostr.15697s0260, Bostr.15697s0266, Bostr.15697s0392, Bostr.15774s0007, Bostr.15774s0126, Bostr.16620s0001, Bostr.17584s0004, Bostr.17584s0021, Bostr.17584s0022, Bostr.17584s0023, Bostr.1774s0010, Bostr.18308s0001, Bostr.18351s0049, Bostr.18351s0204,
Bostr.18351s0308, Bostr.18351s0417, Bostr.18351s0440, Bostr.18473s0168, Bostr.18473s0389, Bostr.19046s0092, Bostr.19046s0093, Bostr.19046s0095, Bostr.19046s0096, Bostr.19324s0001, Bostr.19424s0143, Bostr.19424s0236, Bostr.19424s0241, Bostr.19424s0253, Bostr.19424s0254, Bostr.19424s0308, Bostr.19424s0403, Bostr.19424s0471, Bostr.19424s0542, Bostr.19424s0650, Bostr.19424s0776, Bostr.19424s0795, Bostr.19424s0853, Bostr.19424s1061, Bostr.19424s1092,
Bostr.20055s0001, Bostr.20055s0016, Bostr.20129s0036, Bostr.20129s0037, Bostr.20129s0075, Bostr.20129s0226, Bostr.20129s0247, Bostr.20129s0268, Bostr.20129s0337, Bostr.20129s0415, Bostr.2021s0006, Bostr.2021s0057, Bostr.2021s0094, Bostr.21132s0007, Bostr.2128s0084, Bostr.21524s0002, Bostr.21554s0014, Bostr.22000s0001, Bostr.22157s0006, Bostr.22157s0037, Bostr.22157s0064, Bostr.22157s0065, Bostr.22157s0082, Bostr.22157s0124, Bostr.22252s0248,
Bostr.22252s0281, Bostr.22252s0333, Bostr.22252s0338, Bostr.22252s0339, Bostr.22539s0003, Bostr.23794s0078, Bostr.23794s0115, Bostr.23794s0145, Bostr.23794s0282, Bostr.23794s0507, Bostr.23794s0556, Bostr.23794s0618, Bostr.23794s0772, Bostr.23997s0010, Bostr.24399s0040, Bostr.24513s0011, Bostr.24513s0188, Bostr.25219s0075, Bostr.25219s0143, Bostr.25219s0319, Bostr.25219s0355, Bostr.25371s0001, Bostr.25375s0026, Bostr.25463s0074, Bostr.25463s0085,
Bostr.25463s0234, Bostr.25463s0317, Bostr.25463s0325, Bostr.25463s0337, Bostr.25508s0001, Bostr.25525s0001, Bostr.25542s0110, Bostr.25542s0142, Bostr.25542s0163, Bostr.25542s0191, Bostr.2570s0029, Bostr.2570s0333, Bostr.25849s0002, Bostr.25993s0045, Bostr.25993s0083, Bostr.25993s0179, Bostr.25993s0225, Bostr.25993s0230, Bostr.25993s0284, Bostr.25993s0333, Bostr.25993s0423, Bostr.26326s0036, Bostr.26326s0067, Bostr.26326s0118, Bostr.26326s0175,
Bostr.26527s0307, Bostr.26527s0310, Bostr.26527s0312, Bostr.26527s0344, Bostr.26527s0397, Bostr.26527s0453, Bostr.26675s0065, Bostr.26675s0069, Bostr.26675s0177, Bostr.26675s0234, Bostr.26675s0379, Bostr.26675s0396, Bostr.26675s0430, Bostr.26833s0011, Bostr.26833s0015, Bostr.26833s0241, Bostr.26833s0261, Bostr.26833s0289, Bostr.26833s0347, Bostr.26833s0416, Bostr.26833s0653, Bostr.26833s0956, Bostr.26959s0033, Bostr.26959s0124, Bostr.26959s0196,
Bostr.26959s0197, Bostr.26959s0238, Bostr.26959s0239, Bostr.26959s0281, Bostr.26959s0370, Bostr.26959s0395, Bostr.27144s0001, Bostr.27895s0118, Bostr.27991s0024, Bostr.27991s0028, Bostr.27991s0091, Bostr.27991s0191, Bostr.27991s0211, Bostr.28243s0060, Bostr.28625s0109, Bostr.28625s0128, Bostr.28625s0237, Bostr.28625s0245, Bostr.28830s0002, Bostr.29027s0001, Bostr.2902s0003, Bostr.2902s0091, Bostr.2902s0118, Bostr.2902s0127, Bostr.2902s0140,
Bostr.2902s0141, Bostr.2902s0198, Bostr.2902s0223, Bostr.2902s0236, Bostr.29044s0004, Bostr.29044s0028, Bostr.29044s0090, Bostr.29223s0104, Bostr.29223s0162, Bostr.29223s0163, Bostr.29223s0164, Bostr.29514s0002, Bostr.29514s0018, Bostr.29514s0020, Bostr.29514s0061, Bostr.29827s0049, Bostr.29827s0082, Bostr.29827s0094, Bostr.2983s0058, Bostr.30057s0051, Bostr.30057s0093, Bostr.30275s0018, Bostr.30275s0056, Bostr.30275s0077, Bostr.30275s0110,
Bostr.30275s0231, Bostr.30275s0301, Bostr.30275s0373, Bostr.3148s0046, Bostr.3148s0069, Bostr.3148s0080, Bostr.3279s0026, Bostr.3279s0037, Bostr.3288s0183, Bostr.3359s0070, Bostr.3359s0081, Bostr.3359s0097, Bostr.3640s0016, Bostr.3640s0123, Bostr.3877s0060, Bostr.4824s0014, Bostr.5252s0001, Bostr.5325s0010, Bostr.5325s0013, Bostr.6153s0001, Bostr.6251s0052, Bostr.6251s0136, Bostr.6251s0142, Bostr.6251s0161, Bostr.6251s0162,
Bostr.6758s0017, Bostr.6773s0007, Bostr.6864s0004, Bostr.6864s0008, Bostr.6864s0015, Bostr.6864s0217, Bostr.6864s0228, Bostr.7128s0138, Bostr.7128s0225, Bostr.7128s0231, Bostr.7128s0337, Bostr.7128s0365, Bostr.7128s0496, Bostr.7128s0576, Bostr.7200s0047, Bostr.7200s0174, Bostr.7867s0299, Bostr.7867s0307, Bostr.7867s0609, Bostr.7867s0680, Bostr.7867s0786, Bostr.7867s0795, Bostr.7867s0817, Bostr.7867s1012, Bostr.7867s1028,
Bostr.7867s1072, Bostr.7867s1355, Bostr.7867s1376, Bostr.7867s1445, Bostr.7867s1523, Bostr.7867s1597, Bostr.7903s0085, Bostr.8111s0009, Bostr.8169s0003, Bostr.8169s0018, Bostr.8169s0020, Bostr.8169s0052, Bostr.8647s0001, Bostr.9345s0001, Bostr.9345s0063, Bostr.9638s0046, Bostr.9638s0111, Bostr.9928s0006
